Membrane bioenergetics in Kocuria flava HO 9041
Subsystem of EMBL GEMs Kocuria flava HO 9041, a genome-scale metabolic model of Kocuria flava HO 9041. It holds 3 reactions and 1 gene.
The model file names no subsystems; reactions are grouped by the subsystem or pathway that their identifiers have in BiGG, VMH, KEGG or MetaCyc, so a group may be only a fragment of its pathway.

1. FMN reductase  NADPH dependent
   FMN + H+ + NADPH → NADP+ + Flavin mononucleotide reduced  (cytosol)

2. Menauinol oxidase  72 protons
   4 H+ [cytosol] + 0.5 O2 [cytosol] + Menaquinol 7 [cytosol] → H2O [cytosol] + 4 H+ [extracellular space] + Menaquinone 7 [cytosol]

3. NADH dehydrogenase  Menaquinone 7  no proton
   H+ + NADH + Menaquinone 7 → NAD+ + Menaquinol 7  (cytosol)
   Genes: WP_058858258.1